XMP biosynthesis via salvage pathway in Celeribacter baekdonensis B30

Class: Purine metabolism. Proteins placed by automatic annotation (unreviewed entries).

Sub-pathway: XMP from xanthine
Step 1 of 1: xanthine phosphoribosyltransferase (EC 2.4.2.22); hypoxanthine phosphoribosyltransferase (EC 2.4.2.8). Genes: gpt (B30_17325, K2J1V9)
  XMP + diphosphate = xanthine + 5-phospho-alpha-D-ribose 1-diphosphate [RHEA:10800]
  IMP + diphosphate = hypoxanthine + 5-phospho-alpha-D-ribose 1-diphosphate [RHEA:17973]
  GMP + diphosphate = guanine + 5-phospho-alpha-D-ribose 1-diphosphate [RHEA:25424]
